Organism: Penicillium flavigenum. Proteins placed by automatic annotation (unreviewed entries).

Sub-pathway: AMP from IMP
Step 1 of 2: adenylosuccinate synthase (EC 6.3.4.4). Genes: PENFLA_c032G02378 (A0A1V6SMQ9)
  IMP + L-aspartate + GTP = N(6)-(1,2-dicarboxyethyl)-AMP + GDP + phosphate + 2 H(+) [RHEA:15753]

Pathway: AMP biosynthesis via de novo pathway (purine metabolism) in Penicillium flavigenum.
